Exchange and demand reactions in Pediococcus argentinicus DSM 23026
Subsystem of EMBL GEMs Pediococcus argentinicus DSM 23026, a genome-scale metabolic model of Pediococcus argentinicus DSM 23026. It holds 141 reactions.

Boundary reactions, extracellular space, both ways: D-Glucose; H2O; 2-Dehydro-D-gluconate; H+; 2 Hydroxymethyl phenol; 2-Phosphoglycolate; L-Leucine; L-Alanine; Chloride; 5-Dehydro-D-gluconate; Dextrin; L-Arabinose; L Arabinitol; 4-Aminobutanoate; Acetaldehyde; Choline; Phosphate; Riboflavin; R Acetoin; Adenosine; Ammonium; Aminoimidazole-riboside; D-Alanyl-D-alanine; D-Alanine; L-Glutamine; Glycine; L-Serine; L-Threonine; L-Arginine; Cys-Gly; Maltose; Amylose (n=300 repeat units, alpha-1,4-glc); D Arabinose; Fe3+; Arbutin; L-Lysine; Ornithine; L-Aspartate; L-Phenylalanine; Potassium; L-Proline; Cellobiose; Methanol; Alpha Methyl D glucoside; Beta Methylglucoside; Butyrate (n-C4:0); Benzoate; Calcium; Choline sulfate; Chorismate; Magnesium; Mn2+; Co2+; Zinc; CO2; Coenzyme A; L-Carnitine; Cytosine; Cu2+; Cu+; O2; L-Cystathionine; L-Glutamate; Cytidine; 2-Dehydro-3-deoxy-D-gluconate; Deoxyribose; D-Serine; Ethanolamine; D-Fructose 6-phosphate; Formaldehyde; Fe2+; Enterochelin; Fe-enterobactin; Folate; D-Fructose; Sn-Glycero-3-phosphoethanolamine; Glycerophosphoglycerol; D-Glucose 6-phosphate; D-Glucosamine 6-phosphate; D Gluconate; D-Glyceraldehyde; Glycine betaine; Glycolate; Glycogen (n=1500 repeat units) (glc alpha 1,4/6 glc); Glycerol; Guanine; Hydrogen sulfide; L-Histidine; 4-Hydroxyphenylacetate; Hydroquinone; Hypoxanthine; Indole 3 acetaldehyde; L-Isoleucine; Myo-Inositol; Lactose; Maltoheptaose; D-Mannose 1-phosphate; D-Mannose 6-phosphate; D-Mannose; Two linked disacharide pentapeptide murein units (uncrosslinked, middle of chain); Two disacharide linked murein units, pentapeptide crosslinked tetrapeptide (A2pm->D-ala) (middle of chain); Two disacharide linked murein units, pentapeptide corsslinked tripeptide (A2pm->A2pm) (middle of chain); Three linked disacharide pentapeptide murein units (uncrosslinked, middle of chain); Three disacharide linked murein units (pentapeptide crosslinked tetrapeptide (A2pm->D-ala) tetrapeptide corsslinked tetrapeptide (A2pm->D-ala)) (middle of chain); Two disacharide linked murein units, tetrapeptide corsslinked tetrapeptide (A2pm->D-ala) (middle of chain); Three disacharide linked murein units (tetrapeptide crosslinked tetrapeptide (A2pm->D-ala) & tetrapeptide corsslinked tetrapeptide (A2pm->D-ala)) (middle of chain); Two linked disacharide pentapeptide and tetrapeptide murein units (uncrosslinked, middle of chain); Two linked disacharide tetrapeptide murein units (uncrosslinked, middle of chain); Two linked disacharide tetrapeptide and tripeptide murein units (uncrosslinked, middle of chain); Two linked disacharide pentapeptide and tripeptide murein units (uncrosslinked, middle of chain); L-Methionine; L Methionine S oxide; L methionine R oxide; D-Mannitol; Undecaprenyl-diphospho-N-acetylmuramoyl-(N-acetylglucosamine)-L-ala-D-glu-meso-2,6-diaminopimeloyl-D-ala-D-ala; Undecaprenyl diphosphate; Nitrite; N Ribosylnicotinamide C11H15N2O5; Uridine; Phenylacetic acid; (R)-Pantothenate; Putrescine; Pyruvate; Urate; L-Tryptophan; L-Tyrosine; L-Valine; Raffinose; Ribitol; Urea; D-Ribose; Salicin; Sulfur; Sucrose; Thiamin; Thymidine; Trithionate; Uracil; Xanthine.

Boundary reactions, cytosol, leaves the system: 5'-deoxyribose; (2R,4S)-2-methyl-2,3,3,4-tetrahydroxytetrahydrofuran.